sphingolipid biosynthesis (plants)

Organism: Boechera stricta
Source: BstrictaCyc enzyme list, placed on PMN pathways by enzyme name (computationally predicted pathway/genome database)

Identifier: PWY-5129
Synonyms: ceramide biosynthesis (plants)
Pathway class: Sphingolipid Biosynthesis
Evidence in the reference record: computational

Summary (from the reference record of this pathway):
General Background Sphingolipids are ubiquitous components of eukaryotic cells. They are composed of a long-chain base (amino alcohol), an amide linked fatty acyl chain, and a polar head. The predominant long-chain bases in plants are C18 amino alcohols, with sphinganine, 4-hydroxysphinganine, and 4-hydroxy-8-sphingenine being the prevalent long-chain bases. Whilst, the prevalent long-chain bases of many mammalian sphingolipids, sphingosine (4-sphingenine), is found only in trace amounts in plants. The predominant fatty acyl chains in plants are alpha-hydroxy fatty acids, with saturated C22 to C26 hydroxy fatty acyl chains, especially 2-hydroxylignoceric acid, are the most common ones. Ceramide (without a polar head group), glucosylceramide, and derivatives of inositolphosphorylceramide are the predominant plant sphingolipids. Sphingomyelin, which has phosphocholine as the polar head group and is the major phosphosphingolipid in animals, has not been detected in plants. On the other hand, yeast contains exclusively inositolphosphorylceramides. Species- and tissue-specific diversity of the long-chain base and fatty acyl chain exists in plant glucosylceramides. In general, seed glucosylceramides are enriched with dihydroxy long-chain bases and C16 to C20 saturated hydroxy fatty acids. In contrast, leaves are enriched with trihydroxy long-chain bases and very long-chain (C20 to C26) saturated and monoenoic hydroxy fatty acids. Monoenoic hydroxyl fatty acids are predominantly found in glucosylceramides from cold hardy crops and Arabidopsis. It is estimated that sphingolipids account for up to 10% of total lipids in plants. Glucosylceramide is the major sphingolipid. It is a significant lipid component of the plant cell plasma and tonoplast. While our knowledge of sphingolipid functions are mainly learned from studies in mammals and yeast, plant sphingolipids are thought to serve as membrane structural components and signal molecules. About This Pathway Two mechanisms were shown for ceramide formation via condensation of a fatty acyl group with the amino group of a long chain base. One utilizes acyl-CoAs and is catalyzed by sphinganine N-acyltransferase, the other uses free fatty acids by ceramide synthase. The sphinganine N-acyltransferase route is most likely the major route in plants. The relative activity of sphinganine N-acyltransferase using acyl-CoA of varying chain length from 16 to 24 carbons parallel the distribution of fatty acyl chains in glucosylceramides from different plant sources. It suggests that sphinganine N-acyltransferase plays a key role in determining the respective acyl chain composition of naturally occurring plant glucosylceramides. Although hydroxylation of the long chain base can occur with free sphinganine, hydroxylation and desaturation of long chain bases, as well as alpha-hydroxylation of fatty acyl chains, occur primarily after the formation of ceramides.

Steps:
1. H+ + L-serine + palmitoyl-CoA => CO2 + 3-dehydrosphinganine + coenzyme A (EC 2.3.1.50; SERINE-C-PALMITOYLTRANSFERASE-RXN)
   enzyme: serine palmitoyltransferase, encoded by Bostr.10199s0066, Bostr.7867s1506, Bostr.18473s0074
2. 3-dehydrosphinganine + NADPH + H+ => sphinganine + NADP+ (EC 1.1.1.102; 3-DEHYDROSPHINGANINE-REDUCTASE-RXN)
   enzyme: 3-ketodihydrosphingosine reductase, encoded by Bostr.2570s0053
   enzyme: 3-dehydrosphinganine reductase, encoded by Bostr.26527s0285
3. sphinganine + an acyl-CoA => a dihydroceramide + coenzyme A + H+ (EC 2.3.1.24; RXN-7792)
   no enzyme is linked to this step in the database
4. a dihydroceramide + a sterol 3-glucoside => a β-D-glucosyl-N-acylsphinganine + a sterol (EC 2.4.1; RXN-7801)
   no enzyme is linked to this step in the database
5. UDP-α-D-glucose + a dihydroceramide => a β-D-glucosyl-N-acylsphinganine + UDP + H+ (EC 2.4.1.80; RXN-7793)
   no enzyme is linked to this step in the database
   follows step 3
6. a β-D-glucosyl-N-acylsphinganine + dioxygen + 2 ferrocytochrome b5 + 2 H+ => a β-D-glucosyl-N-acylsphingosine + 2 ferricytochrome b5 + 2 H2O (EC 1.14.19.17; RXN-11341)
   no enzyme is linked to this step in the database
   follows step 4
7. a dihydroceramide + dioxygen + 2 ferrocytochrome b5 + 2 H+ => a (C18)-phytoceramide + H2O + 2 ferricytochrome b5 (EC 1.14.18.5; RXN-14250)
   enzyme: sphingolipid 4-monooxygenase, encoded by Bostr.10273s0399, Bostr.13671s0023, Bostr.12659s0310, Bostr.10273s0177
   follows step 3
8. a (C18)-phytoceramide + dioxygen + 2 ferrocytochrome b5 + 2 H+ => an (8E)-4-hydroxysphing-8-enine ceramide + 2 ferricytochrome b5 + 2 H2O (EC 1.14.19.29; RXN-7798)
   enzyme: ceramide II desaturase, encoded by Bostr.13158s0156, Bostr.25993s0148
9. a dihydroceramide + ATP => a dihydroceramide 1-phosphate + ADP + H+ (EC 2.7.1.138; RXN-7799)
   enzyme: Ceramide kinase, encoded by Bostr.10199s0086, Bostr.15774s0269
   follows step 3
10. a dihydroceramide + dioxygen + 2 ferrocytochrome b5 + 2 H+ => a (2'R)-2'-hydroxydihydroceramide + 2 ferricytochrome b5 + H2O (EC 1.14.18.7; RXN-7796)
   no enzyme is linked to this step in the database
   follows step 3
11. a 1-phosphatidyl-1D-myo-inositol + a dihydroceramide => an inositol phosphodihydroceramide + a 1,2-diacyl-sn-glycerol (EC 2.7.1; RXN-7795)
   enzyme: inositolphosphorylceramide synthase, encoded by Bostr.27991s0214, Bostr.0697s0012, Bostr.23794s0280
   follows step 3
12. sphinganine + ATP => H+ + sphinganine 1-phosphate + ADP (EC 2.7.1.91; SPHINGANINE-KINASE-RXN)
   enzyme: sphinganine kinase, encoded by Bostr.10689s0098, Bostr.10689s0099
   follows step 2
13. sphinganine + dioxygen + 2 ferrocytochrome b5 + 2 H+ => phytosphingosine + H2O + 2 ferricytochrome b5 (EC 1.14.18.5; RXN3O-1380)
   no enzyme is linked to this step in the database
   follows step 2

Genes (18): Bostr.10199s0066, Bostr.7867s1506, Bostr.18473s0074, Bostr.2570s0053, Bostr.26527s0285, Bostr.10273s0399, Bostr.13671s0023, Bostr.12659s0310, Bostr.10273s0177, Bostr.13158s0156, Bostr.25993s0148, Bostr.10199s0086, Bostr.15774s0269, Bostr.27991s0214, Bostr.0697s0012, Bostr.23794s0280, Bostr.10689s0098, Bostr.10689s0099
